Glycolysis in Flagellimonas chongwuensis

Class: Carbohydrate degradation. Proteins placed by automatic annotation (unreviewed entries).

Sub-pathway: D-glyceraldehyde 3-phosphate and glycerone phosphate from D-glucose
Step 2 of 4: glucose-6-phosphate isomerase (EC 5.3.1.9). Genes: pgi (GUA46_02890, A0A850NFN7)
  alpha-D-glucose 6-phosphate = beta-D-fructose 6-phosphate [RHEA:11816]
Step 3 of 4: 6-phosphofructokinase (EC 2.7.1.11). Genes: pfkA (GUA46_13520, A0A850NEU6)
  beta-D-fructose 6-phosphate + ATP = beta-D-fructose 1,6-bisphosphate + ADP + H(+) [RHEA:16109]
Step 3 of 4: 6-phosphofructokinase (EC 2.7.1.11); diphosphate--fructose-6-phosphate 1-phosphotransferase (EC 2.7.1.90). Genes: pfkA (GUA46_06360, A0A850NL26)
  beta-D-fructose 6-phosphate + ATP = beta-D-fructose 1,6-bisphosphate + ADP + H(+) [RHEA:16109]
  beta-D-fructose 6-phosphate + diphosphate = beta-D-fructose 1,6-bisphosphate + phosphate + H(+) [RHEA:13613]
Step 4 of 4: fructose-bisphosphate aldolase (EC 4.1.2.13). Genes: fbaA (GUA46_15685, A0A850NNG3)
  beta-D-fructose 1,6-bisphosphate = D-glyceraldehyde 3-phosphate + dihydroxyacetone phosphate [RHEA:14729]

Sub-pathway: D-glyceraldehyde 3-phosphate from glycerone phosphate
Step 1 of 1: triose-phosphate isomerase (EC 5.3.1.1). Genes: tpiA (GUA46_11535, A0A850NIF9)
  D-glyceraldehyde 3-phosphate = dihydroxyacetone phosphate [RHEA:18585]

Sub-pathway: pyruvate from D-glyceraldehyde 3-phosphate
Step 2 of 5: phosphoglycerate kinase (EC 2.7.2.3). Genes: pgk (GUA46_01875, A0A850NCQ9)
  (2R)-3-phosphoglycerate + ATP = (2R)-3-phospho-glyceroyl phosphate + ADP [RHEA:14801]
Step 3 of 5: phosphoglycerate mutase (2,3-diphosphoglycerate-dependent) (EC 5.4.2.11); phosphoglycerate mutase (2,3-diphosphoglycerate-independent) (EC 5.4.2.12). Genes: gpmI (GUA46_12690, A0A850NHE2)
  (2R)-2-phosphoglycerate = (2R)-3-phosphoglycerate [RHEA:15901]
Step 4 of 5: phosphopyruvate hydratase (EC 4.2.1.11). Genes: eno (GUA46_05215, A0A850NCP2)
  (2R)-2-phosphoglycerate = phosphoenolpyruvate + H2O [RHEA:10164]
Step 5 of 5: pyruvate kinase (EC 2.7.1.40). Genes: pyk (GUA46_02470, A0A850N7G1)
  pyruvate + ATP = phosphoenolpyruvate + ADP + H(+) [RHEA:18157]
